Organism: Burhinus bistriatus. Proteins placed by automatic annotation (unreviewed entries).

Sub-pathway: S-adenosylmethioninamine from S-adenosyl-L-methionine
Step 1 of 1: adenosylmethionine decarboxylase (EC 4.1.1.50). Genes: Amd1 (BURBIS_R08231, A0A7K4SYW7)
  S-adenosyl-L-methionine + H(+) = S-adenosyl 3-(methylsulfanyl)propylamine + CO2 [RHEA:15981]

Pathway: S-adenosylmethioninamine biosynthesis (amine and polyamine biosynthesis) in Burhinus bistriatus.
